Pathway: Folate biosynthesis - Mesoterricola sediminis
KEGG pathway msea00790
Organism: Mesoterricola sediminis (Prokaryotes > Bacteria > Acidobacteriota > Mesoterricola)
The steps and any description are KEGG's general ones. This genome's genes are matched to them by orthology.
Class: Metabolism > Metabolism of cofactors and vitamins

PreQ1 biosynthesis, GTP => 7-Aminomethyl-7-deazaguanine (module M00988, complete in this genome)
Step 1: GTP => Formamidopyrimidine nucleoside triphosphate. GTP + H2O <=> Formamidopyrimidine nucleoside triphosphate (R00428, EC 3.5.4.16). Catalysed by GTP cyclohydrolase IA: folE (METESE_09080).
Step 2: Formamidopyrimidine nucleoside triphosphate => 2,5-Diaminopyrimidine nucleoside triphosphate. Formamidopyrimidine nucleoside triphosphate + H2O <=> 2,5-Diaminopyrimidine nucleoside triphosphate + Formate (R05046, EC 3.5.4.16). Catalysed by GTP cyclohydrolase IA: folE.
Step 3: 2,5-Diaminopyrimidine nucleoside triphosphate <=> 2,5-Diamino-6-(5'-triphosphoryl-3',4'-trihydroxy-2'-oxopentyl)-amino-4-oxopyrimidine (R05048, EC 3.5.4.16). Catalysed by GTP cyclohydrolase IA: folE.
Step 4: 2,5-Diamino-6-(5'-triphosphoryl-3',4'-trihydroxy-2'-oxopentyl)-amino-4-oxopyrimidine => 7,8-Dihydroneopterin 3'-triphosphate. 7,8-Dihydroneopterin 3'-triphosphate + H2O <=> 2,5-Diamino-6-(5'-triphosphoryl-3',4'-trihydroxy-2'-oxopentyl)-amino-4-oxopyrimidine (R04639, EC 3.5.4.16). Catalysed by GTP cyclohydrolase IA: folE.
Step 5: 7,8-Dihydroneopterin 3'-triphosphate => 6-Carboxy-5,6,7,8-tetrahydropterin. 7,8-Dihydroneopterin 3'-triphosphate + H2O <=> 6-Carboxy-5,6,7,8-tetrahydropterin + Acetaldehyde + Triphosphate (R09959, EC 4.1.2.50). Catalysed by 6-pyruvoyltetrahydropterin/6-carboxytetrahydropterin synthase: METESE_01020, METESE_03520, METESE_03800.
Step 6: 6-Carboxy-5,6,7,8-tetrahydropterin => 7-Carboxy-7-carbaguanine. 6-Carboxy-5,6,7,8-tetrahydropterin <=> 7-Carboxy-7-carbaguanine + Ammonia (R10002, EC 4.3.99.3). Catalysed by 7-carboxy-7-deazaguanine synthase: queE (METESE_26020).
Step 7: 7-Carboxy-7-carbaguanine => 7-Cyano-7-carbaguanine. 2 ATP + Ammonia + 7-Carboxy-7-carbaguanine <=> 2 AMP + 2 Diphosphate + 7-Cyano-7-carbaguanine (R09978, EC 6.3.4.20). Catalysed by 7-cyano-7-deazaguanine synthase: queC (METESE_03700).
Step 8: 7-Cyano-7-carbaguanine => 7-Aminomethyl-7-carbaguanine. 7-Aminomethyl-7-carbaguanine + 2 NADP+ <=> 7-Cyano-7-carbaguanine + 2 NADPH + 2 H+ (R07605, EC 1.7.1.13). Catalysed by 7-cyano-7-deazaguanine reductase: queF (METESE_03710).

Molybdenum cofactor biosynthesis, GTP => molybdenum cofactor (module M00880, complete in this genome)
Step 1: GTP => (8S)-3',8-Cyclo-7,8-dihydroguanosine 5'-triphosphate. GTP + S-Adenosyl-L-methionine + Reduced acceptor <=> (8S)-3',8-Cyclo-7,8-dihydroguanosine 5'-triphosphate + 5'-Deoxyadenosine + L-Methionine + Acceptor (R09394, EC 4.1.99.22). Catalysed by GTP 3',8-cyclase: moaA (METESE_00560).
Step 2: (8S)-3',8-Cyclo-7,8-dihydroguanosine 5'-triphosphate => Precursor Z. (8S)-3',8-Cyclo-7,8-dihydroguanosine 5'-triphosphate + H2O <=> Precursor Z + Diphosphate (R11372, EC 4.6.1.17). Catalysed by cyclic pyranopterin monophosphate synthase: moaC (METESE_01730).
Step 3: Precursor Z => Molybdopterin. Precursor Z + 2 Thiocarboxy-[sulfur-carrier protein] <=> Molybdopterin + 2 Sulfur-carrier protein (R09395, EC 2.8.1.12). Catalysed by molybdopterin synthase catalytic subunit: METESE_23560.
Step 4: Molybdopterin => Adenylated molybdopterin. ATP + Molybdopterin <=> Diphosphate + Adenylated molybdopterin (R09726, EC 2.7.7.75). Catalysed by molybdopterin adenylyltransferase: mogA (METESE_11010).
Step 5: Adenylated molybdopterin => Molybdoenzyme molybdenum cofactor. Adenylated molybdopterin + Molybdate <=> Molybdoenzyme molybdenum cofactor + AMP + H2O (R09735, EC 2.10.1.1). Catalysed by molybdopterin molybdotransferase: moeA (METESE_01210), METESE_11670.

Further reactions
  6-(Hydroxymethyl)-7,8-dihydropterin => 6-Hydroxymethyl-7,8-dihydropterin diphosphate. ATP + 6-(Hydroxymethyl)-7,8-dihydropterin <=> AMP + 6-Hydroxymethyl-7,8-dihydropterin diphosphate (R03503, EC 2.7.6.3). Catalysed by 2-amino-4-hydroxy-6-hydroxymethyldihydropteridine diphosphokinase: folK (METESE_03740).
  6-(Hydroxymethyl)-7,8-dihydropterin => Dihydropteroate. 6-(Hydroxymethyl)-7,8-dihydropterin + 4-Aminobenzoate <=> Dihydropteroate + H2O (R03066, EC 2.5.1.15). Catalysed by dihydropteroate synthase: METESE_15420.
  6-Hydroxymethyl-7,8-dihydropterin diphosphate => Dihydropteroate. 6-Hydroxymethyl-7,8-dihydropterin diphosphate + 4-Aminobenzoate <=> Diphosphate + Dihydropteroate (R03067, EC 2.5.1.15). Catalysed by dihydropteroate synthase: METESE_15420.
  Dihydropteroate => Dihydrofolate. ATP + Dihydropteroate + L-Glutamate <=> ADP + Orthophosphate + Dihydrofolate (R02237, EC 6.3.2.12, 6.3.2.17). Catalysed by dihydrofolate synthase / folylpolyglutamate synthase: folC (METESE_37930).
  GTP => 2,5-Diamino-6-(5-phospho-D-ribosylamino)pyrimidin-4(3H)-one. GTP + 4 H2O <=> Formate + 2,5-Diamino-6-(5-phospho-D-ribosylamino)pyrimidin-4(3H)-one + 2 Orthophosphate (R00425, EC 3.5.4.25). Catalysed by GTP cyclohydrolase II: METESE_25960; 3,4-dihydroxy 2-butanone 4-phosphate synthase / GTP cyclohydrolase II: ribA (METESE_10020), ribBA (METESE_32430).
  7,8-Dihydroneopterin 3'-triphosphate => 6-Pyruvoyltetrahydropterin. 7,8-Dihydroneopterin 3'-triphosphate <=> 6-Pyruvoyltetrahydropterin + Triphosphate (R04286, EC 4.2.3.12). Catalysed by 6-pyruvoyltetrahydropterin/6-carboxytetrahydropterin synthase: METESE_01020, METESE_03520, METESE_03800.
  Tetrahydrofolate <=> THF-L-glutamate. ATP + Tetrahydrofolate + L-Glutamate <=> ADP + Orthophosphate + THF-L-glutamate (R00942, EC 6.3.2.17). Catalysed by dihydrofolate synthase / folylpolyglutamate synthase: folC.
  Tetrahydrobiopterin => 4a-Hydroxytetrahydrobiopterin. L-Phenylalanine + Tetrahydrobiopterin + Oxygen <=> L-Tyrosine + 4a-Hydroxytetrahydrobiopterin (R07211, EC 1.14.16.1). Catalysed by phenylalanine-4-hydroxylase: METESE_32290.
  4a-Hydroxytetrahydrobiopterin => Dihydrobiopterin. 4a-Hydroxytetrahydrobiopterin <=> Dihydrobiopterin + H2O (R04734, EC 4.2.1.96). Catalysed by 4a-hydroxytetrahydrobiopterin dehydratase: METESE_32280.
  7,8-Dihydrobiopterin => Tetrahydrobiopterin. Tetrahydrobiopterin + NADP+ <=> 7,8-Dihydrobiopterin + NADPH + H+ (R11765, EC 1.5.1.33). Catalysed by pteridine reductase: METESE_26010.
  Molybdoenzyme molybdenum cofactor => Cytidylyl molybdenum cofactor. Molybdoenzyme molybdenum cofactor + CTP <=> Cytidylyl molybdenum cofactor + Diphosphate (R11582, EC 2.7.7.76). Catalysed by molybdenum cofactor cytidylyltransferase: METESE_15300.
  Biopterin => Tetrahydrobiopterin. Tetrahydrobiopterin + 2 NADP+ <=> Biopterin + 2 NADPH + 2 H+ (R01812, EC 1.5.1.33). Catalysed by pteridine reductase: METESE_26010.
  Biopterin => 7,8-Dihydrobiopterin. 7,8-Dihydrobiopterin + NADP+ <=> Biopterin + NADPH + H+ (R12644, EC 1.5.1.33). Catalysed by pteridine reductase: METESE_26010.
  Chorismate => 4-Amino-4-deoxychorismate. Chorismate + 2 L-Glutamine + H2O <=> 4-Amino-4-deoxychorismate + 2 L-Glutamate + Ammonia (R12939, EC 2.6.1.123). Catalysed by 4-amino-4-deoxychorismate synthase (2-amino-4-deoxychorismate-forming) component II: METESE_21370.
  THF-polyglutamate <=> THF-polyglutamate. ATP + THF-polyglutamate(n) + L-Glutamate <=> ADP + Orthophosphate + THF-polyglutamate(n+1) (R04241, EC 6.3.2.17). Catalysed by dihydrofolate synthase / folylpolyglutamate synthase: folC.

Modules complete in this genome
  Molybdenum cofactor biosynthesis, GTP => molybdenum cofactor (M00880)
  PreQ1 biosynthesis, GTP => 7-Aminomethyl-7-deazaguanine (M00988)
